formaldehyde oxidation II (glutathione-dependent) in Chlorella ohadii
Subsystem of Chlorella Ohadii GEM (fayazsoleymani/c_ohadii_GEM), a genome-scale metabolic model of Chlorella ohadii. It holds 4 reactions and 3 genes.
The model file names no subsystems; reactions are grouped by the subsystem or pathway that their identifiers have in BiGG, VMH, KEGG or MetaCyc, so a group may be only a fragment of its pathway.

- ATP [mitochondrion] + H+ [mitochondrion] + beta-nicotinate D-ribonucleotide [mitochondrion] → pmet_NICONUCADENYLYLTRAN-RXN [0]. nicotinamide mononucleotide adenylyltransferase;nicotinate mononucleotide adenylyltransferase;nicotinate nucleotide adenylyltransferase;nicotinate-mononucleotide adenylyltransferase (EC 2.7.7.18), encoded by KAI7842112.1 or KAI7842113.1. KEGG R03005.
- (3R,6R)-1,3,4,6-tetrachlorocyclohexa-1,4-diene → 1,2,4-trichlorobenzene + chloride + H+ in the cytoplasm. rxn03779, no gene assigned. KEGG R05483.
- H2O [cytoplasm] + CPD-548 [cytoplasm] + 4.42939e-05 prot_KAI7839287.1 [0] → formate [cytoplasm] + glutathione [cytoplasm] + H+ [cytoplasm]. S-formylglutathione hydrolase (EC 3.1.2.12), encoded by KAI7842211.1. KEGG R00527. Closed in the default model.
- formaldehyde + glutathione → S-(Hydroxymethyl)glutathione in the cytoplasm. S-(hydroxymethyl)glutathione synthase (EC 4.4.1.22), no gene assigned. KEGG R06982. Closed in the default model.

Genes: KAI7842112.1, KAI7842113.1, KAI7842211.1